Adenosylcobalamin biosynthesis in Pedobacter polaris

Class: Cofactor biosynthesis. Proteins placed by automatic annotation (unreviewed entries).

Sub-pathway: adenosylcobalamin from cob(II)yrinate a,c-diamide
Step 2 of 7: corrinoid adenosyltransferase (EC 2.5.1.17). Genes: FA048_07250 (A0A4U1CPL0)
  2 cob(II)alamin + reduced [electron-transfer flavoprotein] + 2 ATP = 2 adenosylcob(III)alamin + 2 triphosphate + oxidized [electron-transfer flavoprotein] + 3 H(+) [RHEA:28671]
  2 cob(II)yrinate a,c diamide + reduced [electron-transfer flavoprotein] + 2 ATP = 2 adenosylcob(III)yrinate a,c-diamide + 2 triphosphate + oxidized [electron-transfer flavoprotein] + 3 H(+) [RHEA:11528]
